Organism: Anoxybacteroides tepidamans. Proteins placed by automatic annotation (unreviewed entries).

Sub-pathway: heme O from protoheme
Step 1 of 1: heme o synthase (EC 2.5.1.141). Genes: ctaB (HNQ34_000910, A0A7W8MUE7)
  heme b + (2E,6E)-farnesyl diphosphate + H2O = Fe(II)-heme o + diphosphate [RHEA:28070]

Pathway: heme O biosynthesis (porphyrin-containing compound metabolism) in Anoxybacteroides tepidamans.
